EMBL GEMs Filimonas lacunae DSM 21054: Methylglyoxal Metabolism
Organism: Filimonas lacunae DSM 21054
5 reactions and 9 genes.
The model file names no subsystems; reactions are grouped by the subsystem or pathway that their identifiers have in BiGG, VMH, KEGG or MetaCyc, so a group may be only a fragment of its pathway.

1. Methylglyoxal synthase, EC 4.2.3.3
   Dihydroxyacetone phosphate → Methylglyoxal + Phosphate  (cytosol)
   Genes: WP_076376589.1 or WP_076377390.1 (can also be spontaneous)

2. Aldose reductase (methylglyoxal), EC 1.1.1.-
   H+ + Methylglyoxal + NADPH → Acetol + NADP+  (cytosol)
   Genes: WP_076374645.1 or WP_076378350.1

3. L-Lactaldehyde:NADP+ 1-oxidoreductase, EC 1.2.1.49
   H+ + Methylglyoxal + NADPH → L-Lactaldehyde + NADP+  (cytosol)
   Genes: WP_076378192.1

4. Lactoylglutathione lyase, EC 4.4.1.5
   Reduced glutathione + Methylglyoxal → (R)-S-Lactoylglutathione  (cytosol)
   Genes: WP_076380474.1

5. Hydroxyacylglutathione hydrolase, EC 3.1.2.6
   H2O + (R)-S-Lactoylglutathione → Reduced glutathione + H+ + D-Lactate  (cytosol)
   Genes: WP_076375595.1 or WP_076375670.1 or WP_076376651.1

Genes: WP_076374645.1, WP_076378350.1, WP_076375595.1, WP_076375670.1, WP_076376651.1, WP_076378192.1, WP_076380474.1, WP_076376589.1, WP_076377390.1